Glycolysis in Halomonas korlensis

Class: Carbohydrate degradation. Proteins placed by automatic annotation (unreviewed entries).

Sub-pathway: D-glyceraldehyde 3-phosphate and glycerone phosphate from D-glucose
Step 2 of 4: glucose-6-phosphate isomerase (EC 5.3.1.9). Genes: pgi (SAMN04487955_102373, A0A1I7G9K7), pgi (SAMN04487955_105115, A0A1I7HVB4)
  alpha-D-glucose 6-phosphate = beta-D-fructose 6-phosphate [RHEA:11816]
Step 3 of 4: diphosphate--fructose-6-phosphate 1-phosphotransferase (EC 2.7.1.90). Genes: pfp (SAMN04487955_101430, A0A1I7FEK8)
  beta-D-fructose 6-phosphate + diphosphate = beta-D-fructose 1,6-bisphosphate + phosphate + H(+) [RHEA:13613]
Step 4 of 4: fructose-bisphosphate aldolase (EC 4.1.2.13). Genes: SAMN04487955_103361 (A0A1I7H034)
  beta-D-fructose 1,6-bisphosphate = D-glyceraldehyde 3-phosphate + dihydroxyacetone phosphate [RHEA:14729]

Sub-pathway: D-glyceraldehyde 3-phosphate from glycerone phosphate
Step 1 of 1: triose-phosphate isomerase (EC 5.3.1.1). Genes: tpiA (SAMN04487955_11631, A0A1I7K9I2)
  D-glyceraldehyde 3-phosphate = dihydroxyacetone phosphate [RHEA:18585]

Sub-pathway: pyruvate from D-glyceraldehyde 3-phosphate
Step 2 of 5: phosphoglycerate kinase (EC 2.7.2.3). Genes: pgk (SAMN04487955_103362, A0A1I7GZN8)
  (2R)-3-phosphoglycerate + ATP = (2R)-3-phospho-glyceroyl phosphate + ADP [RHEA:14801]
Step 3 of 5: phosphoglycerate mutase (2,3-diphosphoglycerate-dependent) (EC 5.4.2.11); phosphoglycerate mutase (2,3-diphosphoglycerate-independent) (EC 5.4.2.12). Genes: gpmI (SAMN04487955_103186, A0A1I7GRT7)
  (2R)-2-phosphoglycerate = (2R)-3-phosphoglycerate [RHEA:15901]
Step 4 of 5: phosphopyruvate hydratase (EC 4.2.1.11). Genes: eno (SAMN04487955_104160, A0A1I7HDF3)
  (2R)-2-phosphoglycerate = phosphoenolpyruvate + H2O [RHEA:10164]
Step 5 of 5: pyruvate kinase (EC 2.7.1.40). Genes: SAMN04487955_102402 (A0A1I7GAS0), SAMN04487955_1081 (A0A1I7ISK2), SAMN04487955_1151 (A0A1I7K5M4), SAMN04487955_1161 (A0A1I7K934)
  pyruvate + ATP = phosphoenolpyruvate + ADP + H(+) [RHEA:18157]
